One subsystem of EMBL GEMs Desulfobacter postgatei 2ac9, a genome-scale metabolic model of Desulfobacter postgatei 2ac9: 3 reactions and 3 genes.
The model file names no subsystems; reactions are grouped by the subsystem or pathway that their identifiers have in BiGG, VMH, KEGG or MetaCyc, so a group may be only a fragment of its pathway.

reaction | equation | compartment | EC | gene rule | PMID
D Fructose 1 phosphate D glyceraldehyde 3 phosphate lyase | D-Fructose 1-phosphate ⇌ Dihydroxyacetone phosphate + D-Glyceraldehyde | cytosol | 4.1.2.13 | WP_004071145.1 | -
Mannose 1 phosphate guanylyltransferase | GTP + H+ + D-Mannose 1-phosphate → GDP-D-mannose + Diphosphate | cytosol | 2.7.7.13 | WP_004075209.1 | -
D sorbitol dehydrogenase  D fructose producing | NAD+ + D-Sorbitol → D-Fructose + H+ + NADH | cytosol | 1.1.1.15 | WP_004071144.1 | -

Subsystem: Fructose and mannose metabolism